Organism: Solanum lycopersicum
Source: MapMan bin assignment (MapMan store resource 539)

Genes assigned to this bin (4):
- LOC101246648 (probable inositol transporter 2)
- INT4 (inositiol transporter 4)
- LOC101248490 (inositol transporter 1)
- LOC101246700 (inositol transporter 4-like)

MapMan bin: Solute transport > carrier-mediated transport > MFS superfamily > SP family > inositol transporter (INT)
Identifier: 24.2.2.1.3
Parent bin: Solute transport > carrier-mediated transport > MFS superfamily > SP family
